Organism: Kozakia baliensis DSM 14400, genome GCF_001787335.1 (Alphaproteobacteria); 5 of 9 orthologous groups of one pathway present.

- FolE, GTP cyclohydrolase I (COG0302; EC 3.5.4.16): A0U89_RS10825 (WP_081827798.1, 218 aa)
  GTP + H2O = 7,8-dihydroneopterin 3'-triphosphate + formate + H(+)
- FolB, Dihydroneopterin aldolase (COG1539; EC 4.1.2.25): A0U89_RS10830 (WP_070403134.1, 287 aa)
  7,8-dihydroneopterin = 6-hydroxymethyl-7,8-dihydropterin + glycolaldehyde
- FolK, 7,8-dihydro-6-hydroxymethylpterin-pyrophosphokinase (COG0801; EC 2.7.6.3): A0U89_RS10830 (WP_070403134.1, 287 aa)
  6-hydroxymethyl-7,8-dihydropterin + ATP = (7,8-dihydropterin-6-yl)methyl diphosphate + AMP + H(+)
- FolP, Dihydropteroate synthase (COG0294; EC 2.5.1.15): A0U89_RS10835 (WP_227004212.1, 288 aa)
  (7,8-dihydropterin-6-yl)methyl diphosphate + 4-aminobenzoate = 7,8-dihydropteroate + diphosphate
- FolC, Folylpolyglutamate synthase/Dihydrofolate synthase (COG0285; EC 6.3.2.12;EC 6.3.2.17): A0U89_RS13350 (WP_070403456.1, 436 aa)
  7,8-dihydropteroate + L-glutamate + ATP = 7,8-dihydrofolate + ADP + phosphate + H(+); (6S)-5,6,7,8-tetrahydrofolyl-(gamma-L-Glu)(n) + L-glutamate + ATP = (6S)-5,6,7,8-tetrahydrofolyl-(gamma-L-Glu)(n+1) + ADP + phosphate + H(+)
Not found in this genome: FolE2 (COG1469), NIF3 (COG0327), PhoA (COG1785), FolA (COG0262)

Pathway or system: Folate biosynthesis.
